A KEGG organism pathway
Organism: Allocoprobacillus halotolerans (Prokaryotes > Bacteria > other Bacillota > Allocoprobacillus)
Derived from the reference map by orthology, which does not show that the pathway is active here.

[Reactions]
  1-Acyl-sn-glycerol 3-phosphate => Phosphatidate. Phosphatidate + CoA <=> 1-Acyl-sn-glycerol 3-phosphate + Acyl-CoA (R02241, EC 2.3.1.51). Catalysed by 1-acyl-sn-glycerol-3-phosphate acyltransferase: NMU03_10880.
  Glycerol => sn-Glycerol 3-phosphate. ATP + Glycerol <=> ADP + sn-Glycerol 3-phosphate (R00847, EC 2.7.1.30). Catalysed by glycerol kinase: glpK (NMU03_02500).
  Acyl phosphate + sn-Glycerol 3-phosphate => 1-Acyl-sn-glycerol 3-phosphate. Acyl phosphate + sn-Glycerol 3-phosphate <=> 1-Acyl-sn-glycerol 3-phosphate + Orthophosphate (R12241, EC 2.3.1.275). Catalysed by acyl phosphate:glycerol-3-phosphate acyltransferase: plsY (NMU03_14385).
  1,2-Diacyl-sn-glycerol => Phosphatidate. ATP + 1,2-Diacyl-sn-glycerol <=> ADP + Phosphatidate (R02240, EC 2.7.1.107). Catalysed by diacylglycerol kinase (ATP): NMU03_03085.
  Digalactosyl-diacylglycerol => 1,2-Diacyl-3-beta-D-galactosyl-sn-glycerol. Digalactosyl-diacylglycerol + H2O <=> 1,2-Diacyl-3-beta-D-galactosyl-sn-glycerol + D-Galactose (R04470, EC 3.2.1.22). Catalysed by alpha-galactosidase: NMU03_05145.
  D-Glyceraldehyde <=> D-Glycerate. D-Glyceraldehyde + NAD+ + H2O <=> D-Glycerate + NADH + H+ (R01752, EC 1.2.1.3). Catalysed by aldehyde dehydrogenase (NAD+): NMU03_06095.
  D-Glycerate => 2-Phospho-D-glycerate. D-Glycerate + ATP <=> 2-Phospho-D-glycerate + ADP (R08572, EC 2.7.1.165). Catalysed by glycerate 2-kinase: NMU03_16485.
  Acyl-[acyl-carrier protein] => Acyl phosphate. Acyl-[acyl-carrier protein] + Orthophosphate <=> Acyl phosphate + Acyl-carrier protein (R12240, EC 2.3.1.274). Catalysed by phosphate acyltransferase: plsX (NMU03_13150).

This pathway is Glycerolipid metabolism - Allocoprobacillus halotolerans.
KEGG pathway ahq00561
Class: Metabolism > Lipid metabolism
